Carbohydrate metabolism > mannose metabolism > phosphomannomutase
Selaginella moellendorffii, MapMan bin assignment (PLAZA 5.0)

Identifier: 3.6.2
Parent bin: Carbohydrate metabolism > mannose metabolism

Genes assigned to this bin (1):
- SMO144G0140
